Protein biosynthesis > ribosome biogenesis > rRNA biosynthesis > ITS1 rRNA removal > pre-rRNA processing endonuclease (NOB1)
Quercus lobata, MapMan bin assignment (PLAZA 5.0)

Identifier: 17.1.1.8.3
Parent bin: Protein biosynthesis > ribosome biogenesis > rRNA biosynthesis > ITS1 rRNA removal

Genes assigned to this bin (1):
- LOC115974738 (20S-pre-rRNA D-site endonuclease nob1-like)
